# PGSC0003DMG400021474 targets

Organism: Solanum tuberosum
Source: PlantRegMap
Method: promoter scan with the factor's binding motif, no further support

Genes with the motif in their promoter (437):
PGSC0003DMG400020183, PGSC0003DMG401014948, PGSC0003DMG400014967, PGSC0003DMG400041223, PGSC0003DMG400039229, PGSC0003DMG401028242, PGSC0003DMG400010831, PGSC0003DMG400000165, PGSC0003DMG400042109, PGSC0003DMG400036888, PGSC0003DMG400009350, PGSC0003DMG400043182, PGSC0003DMG400010913, PGSC0003DMG400047046, PGSC0003DMG400008801, PGSC0003DMG400036053, PGSC0003DMG400032226, PGSC0003DMG400035937, PGSC0003DMG400007002, PGSC0003DMG400045486, PGSC0003DMG400003356, PGSC0003DMG400038326, PGSC0003DMG400017918, PGSC0003DMG400025267, PGSC0003DMG400019159,
PGSC0003DMG400045550, PGSC0003DMG402022285, PGSC0003DMG400027048, PGSC0003DMG400022649, PGSC0003DMG400028893, PGSC0003DMG400007081, PGSC0003DMG403018810, PGSC0003DMG400017466, PGSC0003DMG400039688, PGSC0003DMG400003143, PGSC0003DMG402030499, PGSC0003DMG402027687, PGSC0003DMG400019552, PGSC0003DMG400005124, PGSC0003DMG400039284, PGSC0003DMG400019376, PGSC0003DMG400039254, PGSC0003DMG400009184, PGSC0003DMG400020439, PGSC0003DMG400014556, PGSC0003DMG400038259, PGSC0003DMG400029472, PGSC0003DMG400027119, PGSC0003DMG400010048, PGSC0003DMG400046297,
PGSC0003DMG400011848, PGSC0003DMG400037078, PGSC0003DMG400004865, PGSC0003DMG400004807, PGSC0003DMG400015581, PGSC0003DMG400022423, PGSC0003DMG400023164, PGSC0003DMG400030257, PGSC0003DMG400009373, PGSC0003DMG400009953, PGSC0003DMG400040134, PGSC0003DMG400000978, PGSC0003DMG400033651, PGSC0003DMG402006332, PGSC0003DMG400007074, PGSC0003DMG400040755, PGSC0003DMG402018444, PGSC0003DMG400022286, PGSC0003DMG400026188, PGSC0003DMG400019730, PGSC0003DMG402027564, PGSC0003DMG400034348, PGSC0003DMG400009205, PGSC0003DMG400025520, PGSC0003DMG400001216,
PGSC0003DMG400001503, PGSC0003DMG401026315, PGSC0003DMG400004401, PGSC0003DMG402024894, PGSC0003DMG400001406, 34G, PGSC0003DMG400015696, PGSC0003DMG402031089, PGSC0003DMG400029939, PGSC0003DMG400039453, PGSC0003DMG400006141, PGSC0003DMG400012752, PGSC0003DMG400000951, PGSC0003DMG400021931, PGSC0003DMG400022039, PGSC0003DMG400025477, PGSC0003DMG400007341, PGSC0003DMG400013367, PGSC0003DMG400001372, PGSC0003DMG401001235, PGSC0003DMG400027785, PGSC0003DMG400011711, PGSC0003DMG400017952, PGSC0003DMG400043430, PGSC0003DMG400022897,
PGSC0003DMG400043941, PGSC0003DMG400037498, PGSC0003DMG400039263, PGSC0003DMG400002904, PGSC0003DMG400000409, PGSC0003DMG400033586, PGSC0003DMG400023656, PGSC0003DMG400015761, PGSC0003DMG400024686, PGSC0003DMG400001981, PGSC0003DMG400044170, PGSC0003DMG400028835, PGSC0003DMG400003380, PGSC0003DMG400016268, PGSC0003DMG400004083, PGSC0003DMG402028528, PGSC0003DMG400027351, PGSC0003DMG400039965, PGSC0003DMG401016399, PGSC0003DMG400008051, PGSC0003DMG400011574, PGSC0003DMG403005624, PGSC0003DMG400013912, PGSC0003DMG400040069, PGSC0003DMG400031455,
PGSC0003DMG402012477, PGSC0003DMG401029354, PGSC0003DMG400042710, PGSC0003DMG400021617, PGSC0003DMG400003419, PGSC0003DMG400034765, PGSC0003DMG400009506, PGSC0003DMG402028574, PGSC0003DMG400022477, PGSC0003DMG400012162, PGSC0003DMG400010572, PGSC0003DMG400046535, PGSC0003DMG400004986, PGSC0003DMG400008584, PGSC0003DMG400030982, PGSC0003DMG401028367, PGSC0003DMG400025997, PGSC0003DMG400018619, PGSC0003DMG400013259, PGSC0003DMG400001099, PGSC0003DMG400043305, PGSC0003DMG400016849, PGSC0003DMG400028589, PGSC0003DMG400023606, PGSC0003DMG400011972,
PGSC0003DMG400043821, PGSC0003DMG400024914, PGSC0003DMG400034342, PGSC0003DMG400029838, PGSC0003DMG400011548, PGSC0003DMG400036179, PGSC0003DMG400025877, PGSC0003DMG400031153, PGSC0003DMG400008012, PGSC0003DMG400020786, PGSC0003DMG401024957, PGSC0003DMG400029654, PGSC0003DMG400041197, PGSC0003DMG400045160, PGSC0003DMG400021858, PGSC0003DMG400015660, PGSC0003DMG400009521, PGSC0003DMG400007295, PGSC0003DMG400037398, PGSC0003DMG400025034, PGSC0003DMG400003453, PGSC0003DMG400035809, PGSC0003DMG400003808, PGSC0003DMG400014860, PGSC0003DMG400023151,
PGSC0003DMG400042481, NBP35, PGSC0003DMG400019773, PGSC0003DMG400039569, PGSC0003DMG400016821, PGSC0003DMG400009878, PGSC0003DMG400002403, PGSC0003DMG400009274, PGSC0003DMG400005877, PGSC0003DMG400042934, PGSC0003DMG400022769, PGSC0003DMG400021213, PGSC0003DMG400040442, PGSC0003DMG400000338, PGSC0003DMG402020250, PGSC0003DMG400009714, PGSC0003DMG402000515, PGSC0003DMG400034385, PGSC0003DMG401011442, PGSC0003DMG402031260, PGSC0003DMG400003227, PGSC0003DMG400037333, PGSC0003DMG400010372, PGSC0003DMG400024563, PGSC0003DMG400016029,
PGSC0003DMG400039678, PGSC0003DMG400008589, PGSC0003DMG400036491, PGSC0003DMG403016981, PGSC0003DMG400000652, PGSC0003DMG400000710, PGSC0003DMG400044281, PGSC0003DMG400029447, PGSC0003DMG400011307, PGSC0003DMG401030595, PGSC0003DMG400046995, PGSC0003DMG400002163, PGSC0003DMG400016129, PGSC0003DMG400025265, PGSC0003DMG400045141, PGSC0003DMG401026923, PGSC0003DMG400008522, PGSC0003DMG400029412, PGSC0003DMG400005212, PGSC0003DMG400029320, PGSC0003DMG400038275, PGSC0003DMG400014531, PGSC0003DMG400038772, PGSC0003DMG400002091, PGSC0003DMG400045211,
PGSC0003DMG400033911, PGSC0003DMG400011016, PGSC0003DMG400012422, PGSC0003DMG400004969, PGSC0003DMG400031466, PGSC0003DMG400019174, PGSC0003DMG400025895, PGSC0003DMG400024623, PGSC0003DMG400031068, PGSC0003DMG400030591, PGSC0003DMG400012418, PGSC0003DMG400023542, PGSC0003DMG400022558, PGSC0003DMG400026096, PGSC0003DMG400041154, PGSC0003DMG400041303, PGSC0003DMG400026425, PGSC0003DMG400006482, PGSC0003DMG400044469, PGSC0003DMG400045010, PGSC0003DMG400038819, PGSC0003DMG400030747, PGSC0003DMG400007574, PGSC0003DMG400026152, PGSC0003DMG400039320,
PGSC0003DMG400034917, PGSC0003DMG400027193, PGSC0003DMG400021913, PGSC0003DMG400007281, PGSC0003DMG400006639, PGSC0003DMG400004675, PGSC0003DMG400022850, PGSC0003DMG400021798, PGSC0003DMG400014977, PGSC0003DMG400011012, PGSC0003DMG400029115, PGSC0003DMG400008023, PGSC0003DMG402001984, PGSC0003DMG400005217, PGSC0003DMG400025857, PGSC0003DMG400009093, PGSC0003DMG400024615, PGSC0003DMG400039267, PGSC0003DMG400010272, PGSC0003DMG400025535, PGSC0003DMG400020521, PGSC0003DMG400042907, PGSC0003DMG402009392, PGSC0003DMG400014371, PGSC0003DMG400006560,
PGSC0003DMG400002239, PGSC0003DMG400001748, PGSC0003DMG400015283, PGSC0003DMG400028458, PGSC0003DMG400012971, PGSC0003DMG401004300, PGSC0003DMG400040692, PGSC0003DMG400016669, PGSC0003DMG400000337, PGSC0003DMG400029172, PGSC0003DMG400005680, PGSC0003DMG400043843, PGSC0003DMG400001751, PGSC0003DMG400041010, PGSC0003DMG400001680, PGSC0003DMG400035067, PGSC0003DMG400022152, PGSC0003DMG400017483, PGSC0003DMG400017467, PGSC0003DMG400016482, PGSC0003DMG400000368, PGSC0003DMG402013505, PGSC0003DMG400000175, PGSC0003DMG400034632, PGSC0003DMG400038907,
PGSC0003DMG401011506, PGSC0003DMG400029937, PGSC0003DMG402024957, PGSC0003DMG400006182, PGSC0003DMG400045024, PGSC0003DMG400006265, PGSC0003DMG400003045, PGSC0003DMG400043448, PGSC0003DMG400028379, PGSC0003DMG400021591, PGSC0003DMG400004800, PGSC0003DMG400024491, PGSC0003DMG400036922, PGSC0003DMG400024206, PGSC0003DMG400043392, PGSC0003DMG400022231, PGSC0003DMG400009744, PGSC0003DMG400010156, PGSC0003DMG400044115, PGSC0003DMG400015162, PGSC0003DMG400045777, PGSC0003DMG400037130, PGSC0003DMG400036165, PGSC0003DMG400022881, PGSC0003DMG400012759,
PGSC0003DMG400035306, PGSC0003DMG400029571, PGSC0003DMG400004827, PGSC0003DMG400001490, PGSC0003DMG402023885, PGSC0003DMG400007228, PGSC0003DMG400027554, PGSC0003DMG400024739, PGSC0003DMG401015455, PGSC0003DMG400019402, PGSC0003DMG401021988, PGSC0003DMG400028407, PGSC0003DMG401000058, PGSC0003DMG400028384, PGSC0003DMG400003699, PGSC0003DMG400040491, PGSC0003DMG400041501, PGSC0003DMG400021758, PGSC0003DMG400007004, PGSC0003DMG400030742, PGSC0003DMG400044184, PGSC0003DMG400046353, PGSC0003DMG400003942, PGSC0003DMG400018375, PGSC0003DMG400004706,
PGSC0003DMG400013392, PGSC0003DMG400009058, PGSC0003DMG400008826, PGSC0003DMG400037643, PGSC0003DMG400018580, PGSC0003DMG400043911, PGSC0003DMG400044698, PGSC0003DMG400040902, PGSC0003DMG400011684, PGSC0003DMG400001617, PGSC0003DMG400013021, PGSC0003DMG400008404, PGSC0003DMG400030134, PGSC0003DMG400036481, PGSC0003DMG400039634, PGSC0003DMG400010136, PGSC0003DMG400032164, PGSC0003DMG400034752, PGSC0003DMG401015205, PGSC0003DMG400041236, PGSC0003DMG400019200, PGSC0003DMG400037524, PGSC0003DMG400043340, PGSC0003DMG400011515, PGSC0003DMG400001217,
PGSC0003DMG400045644, PGSC0003DMG400033945, PGSC0003DMG401028101, PGSC0003DMG400040472, PGSC0003DMG400005025, PGSC0003DMG400012541, PGSC0003DMG400037589, PGSC0003DMG400045145, PGSC0003DMG400010699, PGSC0003DMG400007039, PGSC0003DMG400038736, PGSC0003DMG400019424, PGSC0003DMG400037303, PGSC0003DMG400040244, PGSC0003DMG400043762, PGSC0003DMG400038891, PGSC0003DMG400006266, PGSC0003DMG400009335, PGSC0003DMG400036837, PGSC0003DMG400008640, PGSC0003DMG400016919, PGSC0003DMG400040862, PGSC0003DMG400037796, PGSC0003DMG400013685, PGSC0003DMG400032118,
PGSC0003DMG400000387, PGSC0003DMG400008481, PGSC0003DMG400009393, PGSC0003DMG401008392, PGSC0003DMG400012491, PGSC0003DMG400002384, PGSC0003DMG400010429, PGSC0003DMG400008619, PGSC0003DMG400011033, PGSC0003DMG400011683, PGSC0003DMG400028762, PGSC0003DMG400011695, PGSC0003DMG400004879, PGSC0003DMG400040399, PGSC0003DMG400016253, PGSC0003DMG400004073, PGSC0003DMG401018643, PGSC0003DMG400045980, PGSC0003DMG400003633, PGSC0003DMG400035683, PGSC0003DMG400035714, PGSC0003DMG400009154, PGSC0003DMG400012059, PGSC0003DMG400041261, PGSC0003DMG402000668,
PGSC0003DMG400025380, PGSC0003DMG400039414, PGSC0003DMG400040910, PGSC0003DMG402011174, PGSC0003DMG400039809, PGSC0003DMG400000196, PGSC0003DMG400019014, PGSC0003DMG400013466, PGSC0003DMG400041405, PGSC0003DMG400008460, PGSC0003DMG400006208, PGSC0003DMG400030979
